Minicystis-rosea (paromita98/RECONSTRUCTION-OF-GENOME-SCALE-METABOLIC-MODEL): pyruvate fermentation to propanoate I
Organism: Minicystis rosea
12 reactions and 11 genes.

reaction | equation | compartment | EC | gene rule | PMID
(S)-malate:NAD+ oxidoreductase | NAD + L-Malate <-> H+ + NADH + Oxaloacetate | cytosol | 1.1.1.37 | NZ_CP016211_1_13139502_13138576 | -
(S)-2-Methyl-3-oxopropanoyl-CoA:pyruvate carboxyltransferase | Pyruvate + D-methylmalonyl-CoA <-> Oxaloacetate + Propionyl-CoA | cytosol | 2.1.3.1 | NZ_CP016211_1_14590017_14588503 or NZ_CP016211_1_15134950_15133595 or NZ_CP016211_1_2610372_2608885 or NZ_CP016211_1_9509545_9507977 | -
Propanoyl-CoA: succinate CoA-transferase | Succinate + Propionyl-CoA <-> Succinyl-CoA + Propionate | cytosol | 2.8.3.27 | - | -
(R)-Methylmalonyl-CoA CoA-carbonylmutase | L-methylmalonyl-CoA <-> Succinyl-CoA | cytosol | 5.4.99.2 | NZ_CP016211_1_1650871_1652901 | -
(S)-malate hydro-lyase (fumarate-forming) | L-Malate <-> H2O + Fumarate | cytosol | 4.2.1.2 | NZ_CP016211_1_11113102_11111726 or NZ_CP016211_1_14365891_14364290 or NZ_CP016211_1_1559109_1557739 | -
fumarate reductase | Fumarate + Menaquinol 8 -> Succinate + Menaquinone 8 | cytosol | 1.3.5.1 | NZ_CP016211_1_10595290_10594667 or NZ_CP016211_1_7375714_7374044 | -
fumarate reductase complex (i.e. FRD, involved in anaerobic respiration, repressed in aerobic respiration) | Succinate + Ubiquinone-8 -> Fumarate + Ubiquinol-8 | cytosol | 1.3.5.1 | NZ_CP016211_1_10595290_10594667 or NZ_CP016211_1_7375714_7374044 | -
fumarate reductase | Fumarate + 2-Demethylmenaquinol 8 -> Succinate + 2-Demethylmenaquinone 8 | cytosol | 1.3.5.1 | NZ_CP016211_1_10595290_10594667 or NZ_CP016211_1_7375714_7374044 | -
Succinic dehydrogenase | Succinate + Ubiquinone-6 -> Fumarate + Ubiquinol-6 | cytosol | 1.3.5.1 | NZ_CP016211_1_10595290_10594667 or NZ_CP016211_1_7375714_7374044 | -
succinate dehydrogenase (menaquinol 7:0 proton) | Fumarate [cytosol] + mql7 [extracellular space] <-> Succinate [cytosol] + Menaquinone 7 [extracellular space] | several | 1.3.5.1 | NZ_CP016211_1_10595290_10594667 or NZ_CP016211_1_7375714_7374044 | -
succinate dehydrogenase (methylmenaquinol 7: 0proton) | Fumarate [cytosol] + methymenaquinol 7 [extracellular space] -> Succinate [cytosol] + methylmenaquinone 7 [extracellular space] | several | 1.3.5.1 | NZ_CP016211_1_10595290_10594667 or NZ_CP016211_1_7375714_7374044 | -
Methylmalonyl-CoA epimerase | L-methylmalonyl-CoA <-> D-methylmalonyl-CoA | cytosol | 5.1.99.1 | - | -